# Photosynthesis > photophosphorylation > cytochrome b6/f complex > apocytochrome b component PetB

Organism: Lotus japonicus
Source: MapMan bin assignment (PLAZA 5.0)

Genes assigned to this bin (1):
- LjContig00318g0018353

Identifier: 1.1.2.2
Parent bin: Photosynthesis > photophosphorylation > cytochrome b6/f complex
